Brevundimonas vancanneytii NCTC9239

Carbohydrate-active enzymes of this genome, by CAZy family (locus or protein name [GenBank protein]).
Taxonomy ID: 1325724
Lineage: cellular organisms; Bacteria; Pseudomonadati; Pseudomonadota; Alphaproteobacteria; Caulobacterales; Caulobacteraceae; Brevundimonas
Glycoside Hydrolases (GH) in 16 proteins; GlycosylTransferases (GT) in 27 proteins; Carbohydrate Esterases (CE) in 1 proteins; Carbohydrate-Binding Modules (CBM) in 1 proteins

GH3 (1): NCTC9239_02648 (NagZ) [VTO18072.1]
GH10 (2): NCTC9239_01322 (CeX) [VTO14226.1]; NCTC9239_02451 (XynA) [VTO17504.1]
GH15 (1): NCTC9239_02861 [VTO18701.1]
GH23 (4): NCTC9239_01942 (Slt_3) [VTO16028.1]; NCTC9239_02063 [VTO16384.1]; NCTC9239_00656 (Slt_1) [VTO12269.1]; NCTC9239_01661 (Slt_2) [VTO15212.1]
GH24 (1): NCTC9239_02173 [VTO16694.1]
GH102 (1): NCTC9239_03299 (MltA) [VTO19975.1]
GH103 (1): NCTC9239_00811 (MltB) [VTO12725.1]
GH109 (1): NCTC9239_02734 (NagA) [VTO18323.1]
GH176 (2): NCTC9239_02435 (fragment) [VTO17456.1]; NCTC9239_02434 (fragment) [VTO17453.1]
GHnc (2): NCTC9239_00747 [VTO12535.1]; NCTC9239_01271 [VTO14077.1]
GT2 (6): NCTC9239_01289 [VTO14130.1]; NCTC9239_02833 (ArnC) [VTO18618.1]; NCTC9239_01666 (BcsA) [VTO15227.1]; NCTC9239_01288 [VTO14127.1]; NCTC9239_01325 [VTO14235.1]; NCTC9239_02388 (IcaA) [VTO17316.1]
GT4 (7): NCTC9239_02433 [VTO17450.1]; NCTC9239_02864 [VTO18710.1]; NCTC9239_02797 (MshA) [VTO18508.1]; NCTC9239_02814 [VTO18559.1]; NCTC9239_01919 (PimC) [VTO15962.1]; NCTC9239_00770 (CotsA) [VTO12601.1]; NCTC9239_02839 (MgtA) [VTO18635.1]
GT9 (2): NCTC9239_03437 (Rfaq_2) [VTO20392.1]; NCTC9239_02694 (Rfaq_1) [VTO18207.1]
GT19 (1): NCTC9239_01868 (LpxB) [VTO15811.1]
GT20 (1): NCTC9239_02860 (OtsA) [VTO18698.1]
GT26 (1): NCTC9239_02441 (TagA) [VTO17474.1]
GT28 (1): NCTC9239_00715 (MurG) [VTO12440.1]
GT30 (1): NCTC9239_00791 (WaaA) [VTO12665.1]
GT51 (3): NCTC9239_02772 (Mrca_2) [VTO18436.1]; NCTC9239_03113 (PbpD) [VTO19422.1]; NCTC9239_01658 (Mrca_1) [VTO15203.1]
GT107+GT107 (1): NCTC9239_00694 [VTO12384.1]
GT119 (2): NCTC9239_01811 (MrdB) [VTO15643.1]; NCTC9239_00714 (FtsW) [VTO12437.1]
GTnc (1): NCTC9239_02813 [VTO18556.1]
CE11 (1): NCTC9239_02420 (LpxC) [VTO17411.1]
CBM50+CBM50 (1): NCTC9239_01964 [VTO16094.1]